Organism: Caballeronia arvi. Proteins placed by automatic annotation (unreviewed entries).

Member: cellulose synthase (UDP-forming) (EC 2.4.1.12). Genes: AWB74_00236 (A0A158EYD5)
  [(1->4)-beta-D-glucosyl](n) + UDP-alpha-D-glucose = [(1->4)-beta-D-glucosyl](n+1) + UDP + H(+) [RHEA:19929]
Other members. Genes: AWB74_00237 (A0A158EY35), AWB74_00239 (A0A158EYI6), AWB74_02914 (A0A158IT28)

Pathway: bacterial cellulose biosynthesis (glycan metabolism) in Caballeronia arvi.
